# Protein biosynthesis > organelle machinery > mitochondrial ribosome > small ribosomal subunit proteome > component mtRPS16

Organism: Brachypodium distachyon
Source: MapMan bin assignment (PLAZA 5.0)

Genes assigned to this bin (1):
- LOC100834253 (30S ribosomal protein S16-2, chloroplastic/mitochondrial)

Identifier: 17.7.1.2.14
Parent bin: Protein biosynthesis > organelle machinery > mitochondrial ribosome > small ribosomal subunit proteome
